LPS lipid A biosynthesis in Acetomicrobium hydrogeniformans ATCC BAA-1850

Class: Bacterial outer membrane biogenesis. Proteins placed by automatic annotation (unreviewed entries).

Member: UDP-N-acetylglucosamine diphosphorylase (EC 2.7.7.23); glucosamine-1-phosphate N-acetyltransferase (EC 2.3.1.157). Genes: glmU (HMPREF1705_03268, A0A0T5XCN9)
  N-acetyl-alpha-D-glucosamine 1-phosphate + UTP + H(+) = UDP-N-acetyl-alpha-D-glucosamine + diphosphate [RHEA:13509]
  alpha-D-glucosamine 1-phosphate + acetyl-CoA = N-acetyl-alpha-D-glucosamine 1-phosphate + CoA + H(+) [RHEA:13725]
Member: UDP-3-O-(3-hydroxymyristoyl)glucosamine N-acyltransferase (EC 2.3.1.191). Genes: lpxD (HMPREF1705_02891, A0A0T5XBK1)
  a UDP-3-O-[(3R)-3-hydroxyacyl]-alpha-D-glucosamine + a (3R)-hydroxyacyl-[ACP] = a UDP-2-N,3-O-bis[(3R)-3-hydroxyacyl]-alpha-D-glucosamine + holo-[ACP] + H(+) [RHEA:53836]
